A KEGG organism pathway
Organism: Trichoplax adhaerens (placozoan) (Eukaryotes > Animals > other Eumetazoa > Placozoans)
Projected from a reference pathway through KEGG orthologs, so not all of it need apply to this organism.

## Reactions
* Riboflavin => FMN. ATP + Riboflavin <=> ADP + FMN (R00549, EC 2.7.1.26). Catalysed by riboflavin kinase: TRIADDRAFT_52300.
* FMN => FAD. ATP + FMN <=> Diphosphate + FAD (R00161, EC 2.7.7.2). Catalysed by FAD synthetase: TRIADDRAFT_18732.
* FMN => Riboflavin. FMN + H2O <=> Riboflavin + Orthophosphate (R00548, EC 3.1.3.2). Catalysed by low molecular weight phosphotyrosine protein phosphatase: TRIADDRAFT_51967, TRIADDRAFT_51969; lysosomal acid phosphatase: TRIADDRAFT_54744.
* FAD => FMN. FAD + H2O <=> AMP + FMN (R00160, EC 3.6.1.9). Catalysed by ectonucleotide pyrophosphatase/phosphodiesterase family member 1/3: TRIADDRAFT_58865, TRIADDRAFT_58867, TRIADDRAFT_58868, TRIADDRAFT_64138.

This pathway is Riboflavin metabolism - Trichoplax adhaerens (placozoan).
KEGG pathway tad00740
Class: Metabolism > Metabolism of cofactors and vitamins
